Pathway: Ribosome biogenesis in eukaryotes - Streptomyces olivoreticuli
KEGG pathway sov03008
Organism: Streptomyces olivoreticuli (Prokaryotes > Bacteria > Actinomycetota > Streptomyces)
Genes are placed on KEGG's reference pathway by orthology. The organism may not use every step.
Class: Genetic Information Processing > Translation

Ribosomes are the cellular factories responsible for making proteins. In eukaryotes, ribosome biogenesis involves the production and correct assembly of four rRNAs and about 80 ribosomal proteins. It requires hundreds of factors not present in the mature particle. In the absence of these proteins, ribosome biogenesis is stalled and cell growth is terminated even under optimal growth conditions. The primary pre-rRNA transcript is assembled into the 90S pre-ribosome, which contains both 40S and 60S assembly factors. Within this complex, the pre-rRNA is cleaved. pre-60S ribosomes are subjected to several sequential processing steps in the nucleoplasm involving numerous assembly intermediates before it is exported to the cytoplasm and matured into the 60S ribosomal subunit. The pre-40S ribosome is matured to the small ribosomal subunit in the cytoplasm by cleavage.

## Genes
rnc (QZH56_08620): ribonuclease III [K03685; EC 3.1.26.3]
orn (QZH56_23435): oligoribonuclease [K13288; EC 3.1.-.-]
